# Alanine, aspartate and glutamate metabolism - Nibribacter ruber
KEGG pathway nib00250
Organism: Nibribacter ruber (Prokaryotes > Bacteria > Bacteroidota > Nibribacter)
The steps and any description are KEGG's general ones. This genome's genes are matched to them by orthology.
Class: Metabolism > Amino acid metabolism

Reactions:
* Succinate semialdehyde => Succinate. Succinate semialdehyde + NAD+ + H2O <=> Succinate + NADH + H+ (R00713, EC 1.2.1.16). Catalysed by succinate-semialdehyde dehydrogenase / glutarate-semialdehyde dehydrogenase: GU926_04855.
* Succinate semialdehyde => Succinate. Succinate semialdehyde + NADP+ + H2O <=> Succinate + NADPH + H+ (R00714, EC 1.2.1.16, 1.2.1.79). Catalysed by succinate-semialdehyde dehydrogenase / glutarate-semialdehyde dehydrogenase: GU926_04855.
* L-Glutamate <=> Ammonia + 2-Oxoglutarate. L-Glutamate + NAD+ + H2O <=> 2-Oxoglutarate + Ammonia + NADH + H+ (R00243, EC 1.4.1.3). Catalysed by glutamate dehydrogenase (NAD(P)+): GU926_12300, GU926_13070.
* L-Glutamate <=> Ammonia + 2-Oxoglutarate. L-Glutamate + NADP+ + H2O <=> 2-Oxoglutarate + Ammonia + NADPH + H+ (R00248, EC 1.4.1.3). Catalysed by glutamate dehydrogenase (NAD(P)+): GU926_12300, GU926_13070.
* L-Glutamate => L-Glutamine. ATP + L-Glutamate + Ammonia <=> ADP + Orthophosphate + L-Glutamine (R00253, EC 6.3.1.2). Catalysed by glutamine synthetase: GU926_02880.
* L-Glutamine => Ammonia + L-Glutamate. L-Glutamine + H2O <=> L-Glutamate + Ammonia (R00256, EC 3.5.1.2, 6.3.5.5). Catalysed by carbamoyl-phosphate synthase large subunit: carB (GU926_13240); carbamoyl-phosphate synthase small subunit: carA (GU926_15470); phosphoribosylformylglycinamidine synthase subunit PurQ / glutaminase: purQ (GU926_09720).
* L-Glutamine => Carbamoyl phosphate. 2 ATP + L-Glutamine + HCO3- + H2O <=> 2 ADP + Orthophosphate + L-Glutamate + Carbamoyl phosphate (R00575, EC 6.3.5.5). Catalysed by carbamoyl-phosphate synthase large subunit: carB; carbamoyl-phosphate synthase small subunit: carA.
* 2-Oxoglutaramate => 2-Oxoglutarate. 2-Oxoglutaramate + H2O <=> 2-Oxoglutarate + Ammonia (R00269, EC 3.5.1.3). Catalysed by omega-amidase: GU926_14530.
* L-Glutamine => D-Glucosamine 6-phosphate. L-Glutamine + D-Fructose 6-phosphate <=> L-Glutamate + D-Glucosamine 6-phosphate (R00768, EC 2.6.1.16). Catalysed by glutamine---fructose-6-phosphate transaminase (isomerizing): glmS (GU926_12515).
* L-Glutamine => 5-Phosphoribosylamine. 5-Phosphoribosylamine + Diphosphate + L-Glutamate <=> L-Glutamine + 5-Phospho-alpha-D-ribose 1-diphosphate + H2O (R01072, EC 2.4.2.14). Catalysed by amidophosphoribosyltransferase: GU926_17730.
* (S)-1-Pyrroline-5-carboxylate <=> L-Glutamate. (S)-1-Pyrroline-5-carboxylate + NAD+ + 2 H2O <=> L-Glutamate + NADH + H+ (R00707, EC 1.2.1.88). Catalysed by 1-pyrroline-5-carboxylate dehydrogenase: pruA (GU926_09485).
* (S)-1-Pyrroline-5-carboxylate <=> L-Glutamate. (S)-1-Pyrroline-5-carboxylate + NADP+ + 2 H2O <=> L-Glutamate + NADPH + H+ (R00708, EC 1.2.1.88). Catalysed by 1-pyrroline-5-carboxylate dehydrogenase: pruA.
* Pyruvate => L-Alanine. L-Alanine + NAD+ + H2O <=> Pyruvate + Ammonia + NADH + H+ (R00396, EC 1.4.1.1). Catalysed by alanine dehydrogenase: ald (GU926_03910), GU926_16235.
* 2-Oxosuccinamate => Oxaloacetate. 2-Oxosuccinamate + H2O <=> Oxaloacetate + Ammonia (R00348, EC 3.5.1.3). Catalysed by omega-amidase: GU926_14530.
* L-Aspartate <=> Oxaloacetate. L-Aspartate + 2-Oxoglutarate <=> Oxaloacetate + L-Glutamate (R00355, EC 2.6.1.1). Catalysed by aspartate aminotransferase: GU926_17465, GU926_01580.
* L-Asparagine => L-Aspartate. L-Asparagine + H2O <=> L-Aspartate + Ammonia (R00485, EC 3.5.1.1). Catalysed by L-asparaginase: GU926_03985; L-asparaginase / beta-aspartyl-peptidase: GU926_12600, GU926_18010, GU926_01830.
* L-Aspartate => Fumarate. L-Aspartate <=> Fumarate + Ammonia (R00490, EC 4.3.1.1). Catalysed by aspartate ammonia-lyase: aspA (GU926_00270).
* L-Aspartate <=> L-Asparagine. ATP + L-Aspartate + L-Glutamine + H2O <=> AMP + Diphosphate + L-Asparagine + L-Glutamate (R00578, EC 6.3.5.4). Catalysed by asparagine synthase (glutamine-hydrolysing): asnB (GU926_17050), asnB (GU926_17065).
* L-Aspartate => N6-(1,2-Dicarboxyethyl)-AMP. GTP + IMP + L-Aspartate <=> GDP + Orthophosphate + N6-(1,2-Dicarboxyethyl)-AMP (R01135, EC 6.3.4.4). Catalysed by adenylosuccinate synthase: GU926_06370.
* N6-(1,2-Dicarboxyethyl)-AMP => Fumarate. N6-(1,2-Dicarboxyethyl)-AMP <=> Fumarate + AMP (R01083, EC 4.3.2.2). Catalysed by adenylosuccinate lyase: purB (GU926_06340).
* L-Aspartate => N-Carbamoyl-L-aspartate. Carbamoyl phosphate + L-Aspartate <=> Orthophosphate + N-Carbamoyl-L-aspartate (R01397, EC 2.1.3.2). Catalysed by aspartate carbamoyltransferase catalytic subunit: GU926_07805.
* L-Aspartate => N-(L-Arginino)succinate. ATP + L-Citrulline + L-Aspartate <=> AMP + Diphosphate + N-(L-Arginino)succinate (R01954, EC 6.3.4.5). Catalysed by argininosuccinate synthase: argG (GU926_16435).
* N-(L-Arginino)succinate => Fumarate. N-(L-Arginino)succinate <=> Fumarate + L-Arginine (R01086, EC 4.3.2.1). Catalysed by argininosuccinate lyase: argH (GU926_16405).
